Target: Amh
Organism: Rattus norvegicus (translated from human by orthology)
Identifier: P49000
Protein name: Anti-Muellerian hormone

Regulation collected from pathway and interaction resources:
- Amhr2 (Anti-Muellerian hormone type-2 receptor) acts on Amh [HINT, HPMR, HPRD, PhosphoPoint, Wang; PMID 34155118, 7997230, 8889695]
- D4A0S1 inhibits Amh [SPIKE; PMID 17728319]
- Egfr activates Amh [HPRD, PhosphoPoint, Wang; PMID 8596488]
- Sox9 (Transcription factor SOX-9) acts on Amh [SPIKE; PMID 9774680]
- Signalling regulators without a cited paper, each inhibits Amh: A6HI02, Chrd [Wang]
- Signalling regulators without a cited paper, each activates Amh: Nr5a1 [Wang]
- Nr5a1 (Steroidogenic factor 1) induces transcription of Amh [ExTRI, NTNU.Curated, TFactS, TRRUST, DoRothEA confidence A; PMID 10446911, 10677509, 10741423, 11259267, 11518812, 12151099, 12732652, 12907682, 12917325, 13678390, 15383177, 15829514, 16806847, 21220346, 9059565, 9774680]
- Gata4 (Transcription factor GATA-4) induces transcription of Amh [ExTRI, NTNU.Curated, TFactS, TRRUST, DoRothEA confidence D; PMID 10446911, 10677509, 11097782, 11259267, 11518812, 12732652, 12907682, 15383177, 18445271, 21220346]
- Sox9 (Transcription factor SOX-9) induces transcription of Amh [ExTRI, KEGG, NTNU.Curated, TFe, TRRUST, DoRothEA confidence A; PMID 11097782, 11259267, 12732652, 14689607, 21187121, 24705165, 9707325, 9774680]
- Wt1 induces transcription of Amh [ExTRI, NTNU.Curated, RegNetwork, TRED, TRRUST, DoRothEA confidence A; PMID 10741423, 11097782, 11259267, 12151099, 12732652, 12855602, 15383177, 18445271]
- A6IPW7 activates (majority of sources) or inhibits Amh [ExTRI, NTNU.Curated, TRRUST, DoRothEA confidence D; PMID 11259267, 11990799, 12732652, 13678390, 15829514]
- A6HD34 induces transcription of Amh [ExTRI, NTNU.Curated; PMID 12732652, 14689607]
- Esr2 induces transcription of Amh [ExTRI, NTNU.Curated; PMID 13678390, 22689696]
- Sf1 induces transcription of Amh [TRRUST; PMID 11097782, 9774680]
- A6HQV2 represses transcription of Amh [TFactS; PMID 12444557]
- A6KC47 induces transcription of Amh [DoRothEA-A, ExTRI, HTRI, HTRIdb, TRRUST, DoRothEA confidence A; PMID 19056816]
- Esr1 induces transcription of Amh [ExTRI, TRRUST, DoRothEA confidence D; PMID 13678390]
- Nfkb1 induces transcription of Amh [KEGG, TRRUST, DoRothEA confidence A; PMID 15383177]
- Rela induces transcription of Amh [KEGG, TRRUST, DoRothEA confidence A; PMID 15383177]
- Transcription factors without a cited paper, each regulates transcription of Amh: D4A0S1 [TFe, DoRothEA confidence A]
- Binding partners, no direction known: A6J320 [KEGG]